Naphthalene degradation in uncultured Selenomonadales bacterium RUG048 (metagenomic species pangenome msp_1024)
Subsystem of Gut microbiome atlas model msp_1024, a genome-scale metabolic model of uncultured Selenomonadales bacterium RUG048 (metagenomic species pangenome msp_1024). It holds 6 reactions.
The model file names no subsystems; reactions are grouped by the subsystem or pathway that their identifiers have in BiGG, VMH, KEGG or MetaCyc, so a group may be only a fragment of its pathway.

reaction | equation | compartment | EC | gene rule | PMID
naphthalene,NADH:oxygen oxidoreductase (1,2-hydroxylating) | NADH + O2 + H+ + Naphthalene => NAD + cis-1,2-Dihydronaphthalene-1,2-diol | cytosol | 1.14.12.12 | - | -
naphthalene,NADH:oxygen oxidoreductase (1,2-hydroxylating) | NADH + O2 + H+ + 1-Methylnaphthalene => NAD + cis-1,2-Dihydroxy-1,2-dihydro-8-methylnaphthalene | cytosol | 1.14.12.12 | - | -
naphthalene,NADH:oxygen oxidoreductase (1,2-hydroxylating) | NADH + O2 + H+ + (2-Naphthyl)methanol => NAD + cis-1,2-Dihydroxy-1,2-dihydro-7-hydroxymethylnaphthalene | cytosol | 1.14.12.12 | - | -
naphthalene,NADH:oxygen oxidoreductase (1,2-hydroxylating) | NADH + O2 + H+ + 2-Methylnaphthalene => NAD + cis-1,2-Dihydroxy-1,2-dihydro-7-methylnaphthalene | cytosol | 1.14.12.12 | - | -
rxn07523 | NADH + O2 + H+ + SALC => H2O + NAD + Gentisate | cytosol | 1.14.13.- | - | -
rxn07524 | NADPH + O2 + H+ + SALC => H2O + NADP + Gentisate | cytosol | 1.14.13.- | - | -